Lipid metabolism > glycerolipid biosynthesis > diacylglycerol > phosphatidate phosphatase (LPP-alpha)
Phyllostachys edulis, MapMan bin assignment (PLAZA 5.0)

Identifier: 5.2.2.1
Parent bin: Lipid metabolism > glycerolipid biosynthesis > diacylglycerol

Genes assigned to this bin (10):
PH02Gene44879 PH02Gene04112 PH02Gene06580 PH02Gene31847 PH02Gene22195 PH02Gene24404 PH02Gene19046 PH02Gene41012 PH02Gene36691 PH02Gene37755
